Pathway: Pyrimidine metabolism - Baumannia cicadellinicola Hc (Homalodisca coagulata)
KEGG pathway bci00240
Organism: Baumannia cicadellinicola Hc (Homalodisca coagulata) (Prokaryotes > Bacteria > other Gammaproteobacteria > Palibaumannia)
Projected from a reference pathway through KEGG orthologs, so not all of it need apply to this organism.
Class: Metabolism > Nucleotide metabolism

De novo pyrimidine biosynthesis, glutamine (+ PRPP) => UMP (module M00051, complete in this genome):
Step 1: L-Glutamine => Carbamoyl phosphate. 2 ATP + L-Glutamine + HCO3- + H2O <=> 2 ADP + Orthophosphate + L-Glutamate + Carbamoyl phosphate (R00575, EC 6.3.5.5). Catalysed by carbamoyl-phosphate synthase large subunit: carB (BCI_0560); carbamoyl-phosphate synthase small subunit: carA (BCI_0559).
Step 2: Carbamoyl phosphate => N-Carbamoyl-L-aspartate. Carbamoyl phosphate + L-Aspartate <=> Orthophosphate + N-Carbamoyl-L-aspartate (R01397, EC 2.1.3.2). Catalysed by aspartate carbamoyltransferase catalytic subunit: pyrB (BCI_0258); aspartate carbamoyltransferase regulatory subunit: pyrI (BCI_0259).
Step 3: N-Carbamoyl-L-aspartate <=> (S)-Dihydroorotate. (S)-Dihydroorotate + H2O <=> N-Carbamoyl-L-aspartate (R01993, EC 3.5.2.3). Catalysed by dihydroorotase: pyrC (BCI_0441).
Step 4: (S)-Dihydroorotate <=> Orotate. (S)-Dihydroorotate + Quinone <=> Orotate + Hydroquinone (R01868, EC 1.3.5.2). Catalysed by dihydroorotate dehydrogenase: pyrD (BCI_0409).
Step 5: Orotate + 5-Phospho-alpha-D-ribose 1-diphosphate <=> Orotidine 5'-phosphate. Orotidine 5'-phosphate + Diphosphate <=> Orotate + 5-Phospho-alpha-D-ribose 1-diphosphate (R01870, EC 2.4.2.10). Catalysed by orotate phosphoribosyltransferase: pyrE (BCI_0181).
Step 6: Orotidine 5'-phosphate => UMP. Orotidine 5'-phosphate <=> UMP + CO2 (R00965, EC 4.1.1.23). Catalysed by orotidine-5'-phosphate decarboxylase: pyrF (BCI_0298).

Pyrimidine deoxyribonucleotide biosynthesis, UDP => dTTP (module M00938, complete in this genome):
Step 1: UDP => dUDP. dUDP + Thioredoxin disulfide + H2O <=> Thioredoxin + UDP (R02018, EC 1.17.4.1). Catalysed by ribonucleoside-diphosphate reductase alpha chain: BCI_0386; ribonucleoside-diphosphate reductase beta chain: nrdB (BCI_0385).
Step 2: dUDP <=> dUTP. ATP + dUDP <=> ADP + dUTP (R02331, EC 2.7.4.6). Catalysed by nucleoside-diphosphate kinase: ndk (BCI_0007).
Step 3: dUTP => dUMP. dUTP + H2O <=> dUMP + Diphosphate (R02100, EC 3.6.1.23). Catalysed by dUTP diphosphatase: dut (BCI_0182).
Step 4: dUMP => dTMP. dUMP + 5,10-Methylenetetrahydrofolate <=> Dihydrofolate + dTMP (R02101, EC 2.1.1.45). Catalysed by thymidylate synthase: thyA (BCI_0544).
Step 5: dTMP => dTDP. ATP + dTMP <=> ADP + dTDP (R02094, EC 2.7.4.9). Catalysed by dTMP kinase: tmk (BCI_0431).
Step 6: dTDP <=> dTTP. ATP + dTDP <=> ADP + dTTP (R02093, EC 2.7.4.6). Catalysed by nucleoside-diphosphate kinase: ndk.

Pyrimidine ribonucleotide biosynthesis, UMP => UDP/UTP,CDP/CTP (module M00052, complete in this genome):
Step 1: UMP <=> UDP. ATP + UMP <=> ADP + UDP (R00158, EC 2.7.4.22). Catalysed by uridylate kinase: pyrH (BCI_0529).
Step 2: UDP <=> UTP. ATP + UDP <=> ADP + UTP (R00156, EC 2.7.4.6). Catalysed by nucleoside-diphosphate kinase: ndk.
Step 3: UTP => CTP. ATP + UTP + Ammonia <=> ADP + Orthophosphate + CTP (R00571, EC 6.3.4.2). Catalysed by CTP synthase: pyrG (BCI_0222). Alternatively: ATP + UTP + L-Glutamine + H2O <=> ADP + Orthophosphate + CTP + L-Glutamate (R00573, EC 6.3.4.2). Catalysed by CTP synthase: pyrG.
Step 4: CTP <=> CDP. ATP + CDP <=> ADP + CTP (R00570, EC 2.7.4.6). Catalysed by nucleoside-diphosphate kinase: ndk.

Deoxyribonucleotide biosynthesis, ADP/GDP/CDP/UDP => dATP/dGTP/dCTP/dUTP (module M00053, complete in this genome):
Step 1: ADP => dADP. dADP + Thioredoxin disulfide + H2O <=> Thioredoxin + ADP (R02017, EC 1.17.4.1). Catalysed by ribonucleoside-diphosphate reductase alpha chain: BCI_0386; ribonucleoside-diphosphate reductase beta chain: nrdB.
Step 2: dADP => dATP. ATP + dADP <=> ADP + dATP (R01137, EC 2.7.4.6). Catalysed by nucleoside-diphosphate kinase: ndk.
Step 3: New starting compound: GDP => dGDP. dGDP + Thioredoxin disulfide + H2O <=> GDP + Thioredoxin (R02019, EC 1.17.4.1). Catalysed by ribonucleoside-diphosphate reductase alpha chain: BCI_0386; ribonucleoside-diphosphate reductase beta chain: nrdB.
Step 4: dGDP => dGTP. ATP + dGDP <=> ADP + dGTP (R01857, EC 2.7.4.6). Catalysed by nucleoside-diphosphate kinase: ndk.
Step 5: New starting compound: CDP => dCDP. dCDP + Thioredoxin disulfide + H2O <=> Thioredoxin + CDP (R02024, EC 1.17.4.1). Catalysed by ribonucleoside-diphosphate reductase alpha chain: BCI_0386; ribonucleoside-diphosphate reductase beta chain: nrdB.
Step 6: dCDP <=> dCTP. ATP + dCDP <=> ADP + dCTP (R02326, EC 2.7.4.6). Catalysed by nucleoside-diphosphate kinase: ndk.
Step 7: New starting compound: UDP => dUDP. Reaction R02018 (BCI_0386, nrdB), as in step 1 of module M00938.
Step 8: dUDP <=> dUTP. Reaction R02331 (ndk), as in step 2 of module M00938.

Further reactions:
dUMP => dUDP. ATP + dUMP <=> ADP + dUDP (R02098, EC 2.7.4.9). Catalysed by dTMP kinase: tmk.
CMP <=> CDP. ATP + CMP <=> ADP + CDP (R00512, EC 2.7.4.25). Catalysed by CMP/dCMP kinase: cmk (BCI_0254).
dCMP <=> dCDP. ATP + dCMP <=> ADP + dCDP (R01665, EC 2.7.4.25). Catalysed by CMP/dCMP kinase: cmk.
2'-Deoxy-5-hydroxymethylcytidine-5'-diphosphate => 2'-Deoxy-5-hydroxymethylcytidine-5'-triphosphate. 2'-Deoxy-5-hydroxymethylcytidine-5'-diphosphate + ATP <=> 2'-Deoxy-5-hydroxymethylcytidine-5'-triphosphate + ADP (R00139, EC 2.7.4.6). Catalysed by nucleoside-diphosphate kinase: ndk.
dCTP => dUTP. dCTP + H2O <=> dUTP + Ammonia (R02325, EC 3.5.4.13). Catalysed by dCTP deaminase: dcd (BCI_0395).

Compounds on the reference map, across all species:
UDP; DNA; RNA; CMP; CTP; L-Glutamine; UTP; Urea; beta-Alanine; UMP; Uracil; CDP; 5-Phospho-alpha-D-ribose 1-diphosphate; Carbamoyl phosphate; Thymine; Thymidine; 3-Oxopropanoate; dCMP; Orotate; Uridine; (S)-Dihydroorotate; dTDP; dTMP; dUMP; Cytosine; Malonate; 5,6-Dihydrouracil; N-Carbamoyl-L-aspartate; dCTP; dTTP; dUTP; Cytidine; Deoxyuridine; 2-Deoxy-D-ribose 1-phosphate; dCDP; Barbiturate; Deoxycytidine; 3',5'-Cyclic CMP; 3-Hydroxypropanoate; Orotidine 5'-phosphate; Pseudouridine 5'-phosphate; (R)-3-Amino-2-methylpropanoate; dUDP; 3'-UMP; Carbamate; Pseudouridine; Methylmalonate; 2',3'-Cyclic CMP; 2',3'-Cyclic UMP; 5-Methylcytosine; 3-Ureidopropionate; 5-Hydroxymethyldeoxycytidylate; 5-Methylbarbiturate; 3'-CMP; P1,P4-Bis(5'-uridyl) tetraphosphate; 2'-Deoxy-5-hydroxymethylcytidine-5'-diphosphate; 2'-Deoxy-5-hydroxymethylcytidine-5'-triphosphate; 3-Oxo-3-ureidopropanoate; (Z)-3-Ureidoacrylate peracid; (Z)-3-Peroxyaminoacrylate; Aminoacrylate; Ureidoacrylate; 3-Oxo-3-ureidoisobutyrate; (R)-5,6-Dihydrothymine; (R)-3-Ureidoisobutyrate; 3',5'-Cyclic UMP

Modules complete in this genome:
De novo pyrimidine biosynthesis, glutamine (+ PRPP) => UMP (M00051)
Pyrimidine ribonucleotide biosynthesis, UMP => UDP/UTP,CDP/CTP (M00052)
Deoxyribonucleotide biosynthesis, ADP/GDP/CDP/UDP => dATP/dGTP/dCTP/dUTP (M00053)
Pyrimidine deoxyribonucleotide biosynthesis, UDP => dTTP (M00938)

Related pathways:
Pentose phosphate pathway; Arginine biosynthesis; Alanine, aspartate and glutamate metabolism; Valine, leucine and isoleucine degradation
